Glycine biosynthesis in Cecembia rubra

Class: Amino-acid biosynthesis. Proteins placed by automatic annotation (unreviewed entries).

Sub-pathway: glycine from L-serine
Step 1 of 1: glycine hydroxymethyltransferase (EC 2.1.2.1). Genes: glyA (CLV48_105239, A0A2P8E4U7)
  (6R)-5,10-methylene-5,6,7,8-tetrahydrofolate + glycine + H2O = (6S)-5,6,7,8-tetrahydrofolate + L-serine [RHEA:15481]
